Organism: Homo sapiens
Category: Metabolite Pathway / Metabolic

Summary:
5-(3,4-dimethyl-5-pentylfuran-2-yl)pentanoylcarnitine is an acylcarnitine. The general role of acylcarnitines is to transport acyl-groups, organic acids and fatty acids, from the cytoplasm into the mitochondria so that they can be broken down to produce energy. As part of this process, 5-(3,4-dimethyl-5-pentylfuran-2-yl)pentanoic acid is first transported into the cell via the long-chain fatty acid transport protein 1 (FATP1). Once inside the cell it undergoes a reaction to form an acyl-CoA derivative called 5-(3,4-dimethyl-5-pentylfuran-2-yl)pentanoyl-CoA. This reaction is facilitated by the long-chain fatty-acid CoA ligase 1 protein, which adds a CoA moiety to appropriate acyl groups. Many acyl-CoA groups will then further react with other zwitterionic compounds such as carnitine (to form acylcarnitines) and amino acids (to form acyl amides). The carnitine needed to form acylcarnitines inside the cell is transported into the cell by the organic cation/carnitine transporter 2. In forming an acylcarnitine derivative, 5-(3,4-dimethyl-5-pentylfuran-2-yl)pentanoyl-CoA reacts with L-carnitine to form 5-(3,4-dimethyl-5-pentylfuran-2-yl)pentanoylcarnitine. This reaction is catalyzed by carnitine O-palmitoyltransferase. This enzyme resides in the mitochondrial outer membrane. While this reaction takes place, the 5-(3,4-dimethyl-5-pentylfuran-2-yl)pentanoylcarnitine is moved into the mitochondrial intermembrane space. Following the reaction, the newly synthesized acylcarnitine is transported into the mitochondrial matrix by a mitochondrial carnitine/acylcarnitine carrier protein found in the mitochondrial inner membrane. Once in the matrix, 5-(3,4-dimethyl-5-pentylfuran-2-yl)pentanoylcarnitine can react with the carnitine O-palmitoyltransferase 2 enzyme found in the mitochondrial inner membrane to once again form 5-(3,4-dimethyl-5-pentylfuran-2-yl)pentanoyl-CoA and L-carnitine. 5-(3,4-dimethyl-5-pentylfuran-2-yl)pentanoyl-CoA then enters into the mitochondrial beta-oxidation pathway to form aceytl-CoA. Acetyl-CoA can go on to enter the TCA cycle, or it can react with L-carnitine to form L-acetylcarnitine in a reaction catalyzed by Carnitine O-acetyltransferase. This reaction can occur in both directions, and L-acetylcarnitine and CoA can react to form acetyl-CoA and L-carnitine in certain circumstances. Finally, acetyl-CoA in the cytosol can be catalyzed by acetyl-CoA carboxylase 1 to form malonyl-CoA, which inhibits the action of carnitine O-palmitoyltransferase 1, thereby preventing 5-(3,4-dimethyl-5-pentylfuran-2-yl)pentanoylcarnitine from forming and thereby preventing it from being transported into the mitochondria.

Reactions among these elements:
1. Malonyl-CoA => Acetyl-CoA + Carbon dioxide; enzyme: Malonyl-CoA decarboxylase, mitochondrial (MLYCD)
2. Acetyl-CoA + L-Carnitine <=> L-Acetylcarnitine + Coenzyme A; enzyme: Carnitine O-acetyltransferase (CRAT)
3. L-Acetylcarnitine + L-Carnitine => Acetyl-CoA + Coenzyme A; enzyme: Carnitine O-acetyltransferase (CRAT)
4. Acetyl-CoA => Malonyl-CoA; enzyme: Acetyl-CoA carboxylase 1 (ACACA)

Proteins:
Carnitine O-palmitoyltransferase 1, liver isoform (CPT1A, P50416); Long-chain fatty acid transport protein 1 (SLC27A1, Q6PCB7); Mitochondrial carnitine/acylcarnitine carrier protein (SLC25A20, O43772); Long-chain-fatty-acid--CoA ligase 1 (ACSL1, P33121); Acetyl-CoA carboxylase 1 (ACACA, Q13085); Malonyl-CoA decarboxylase, mitochondrial (MLYCD, O95822); Carnitine O-palmitoyltransferase 2, mitochondrial (CPT2, P23786); Carnitine O-acetyltransferase (CRAT, P43155); Transporter

Genes in the diagram:
SLC22A5

Compounds and other labels in the diagram:
5-(3,4-dimethyl-5-pentylfuran-2-yl)pentanoic acid; Acetyl-CoA; Adenosine monophosphate; Adenosine triphosphate; Biotin; Carbon dioxide; Coenzyme A; Fatty Acids; L-Acetylcarnitine; L-Carnitine; Magnesium; Malonyl-CoA; Manganese; Pyrophosphate

References:
PMID 1607358, PMID 8584017, PMID 14702039, PMID 12189492, PMID 7892212

Pathway: Acylcarnitine 5-(3,4-dimethyl-5-pentylfuran-2-yl)pentanoylcarnitine (SMP0123510, PW124966)